# gene16561-v1.0-hybrid targets

Organism: Fragaria vesca
Source: PlantRegMap
Method: promoter motif matches that lie in conserved elements or pass the FunTFBS conservation filter

Targets with a functional binding site (FunTFBS) (21):
gene01904-v1.0-hybrid, gene02434-v1.0-hybrid, gene05046-v1.0-hybrid, gene05648-v1.0-hybrid, gene08682-v1.0-hybrid, gene08726-v1.0-hybrid, gene09103-v1.0-hybrid, gene09419-v1.0-hybrid, gene09854-v1.0-hybrid, gene11118-v1.0-hybrid, gene11226-v1.0-hybrid, gene12464-v1.0-hybrid, gene13034-v1.0-hybrid, gene14117-v1.0-hybrid, gene14780-v1.0-hybrid, gene14781-v1.0-hybrid, gene16487-v1.0-hybrid, gene20427-v1.0-hybrid, gene26164-v1.0-hybrid, gene27286-v1.0-hybrid, gene32547-v1.0-hybrid

Targets with a motif in a conserved element (182):
gene20375-v1.0-hybrid, gene15428-v1.0-hybrid, gene09732-v1.0-hybrid, gene31570-v1.0-hybrid, gene32073-v1.0-hybrid, gene17648-v1.0-hybrid, gene02358-v1.0-hybrid, gene17764-v1.0-hybrid, gene04777-v1.0-hybrid, gene13254-v1.0-hybrid, gene24888-v1.0-hybrid, gene12683-v1.0-hybrid, gene06063-v1.0-hybrid, gene09653-v1.0-hybrid, gene05829-v1.0-hybrid, gene30267-v1.0-hybrid, gene21224-v1.0-hybrid, gene02140-v1.0-hybrid, gene15630-v1.0-hybrid, gene11610-v1.0-hybrid, gene09731-v1.0-hybrid, gene07930-v1.0-hybrid, gene15236-v1.0-hybrid, gene27584-v1.0-hybrid, gene22661-v1.0-hybrid,
gene14162-v1.0-hybrid, gene14545-v1.0-hybrid, gene11158-v1.0-hybrid, gene30834-v1.0-hybrid, gene06581-v1.0-hybrid, gene26308-v1.0-hybrid, gene29586-v1.0-hybrid, gene02036-v1.0-hybrid, gene28154-v1.0-hybrid, gene07429-v1.0-hybrid, gene11157-v1.0-hybrid, gene15484-v1.0-hybrid, gene21048-v1.0-hybrid, gene22275-v1.0-hybrid, gene01283-v1.0-hybrid, gene26846-v1.0-hybrid, gene31853-v1.0-hybrid, gene30211-v1.0-hybrid, gene05649-v1.0-hybrid, gene18956-v1.0-hybrid, gene18299-v1.0-hybrid, gene25797-v1.0-hybrid, gene30389-v1.0-hybrid, gene18124-v1.0-hybrid, gene23456-v1.0-hybrid,
gene12450-v1.0-hybrid, gene05549-v1.0-hybrid, gene03380-v1.0-hybrid, gene14883-v1.0-hybrid, gene16244-v1.0-hybrid, gene08785-v1.0-hybrid, gene18482-v1.0-hybrid, gene17845-v1.0-hybrid, gene29797-v1.0-hybrid, gene18189-v1.0-hybrid, gene05157-v1.0-hybrid, gene14643-v1.0-hybrid, gene09076-v1.0-hybrid, gene21596-v1.0-hybrid, gene23324-v1.0-hybrid, gene18492-v1.0-hybrid, gene14808-v1.0-hybrid, gene31013-v1.0-hybrid, gene12202-v1.0-hybrid, gene24192-v1.0-hybrid, gene26666-v1.0-hybrid, gene14240-v1.0-hybrid, gene15617-v1.0-hybrid, gene05550-v1.0-hybrid, gene22566-v1.0-hybrid,
gene25997-v1.0-hybrid, gene32405-v1.0-hybrid, gene10264-v1.0-hybrid, gene07363-v1.0-hybrid, gene10174-v1.0-hybrid, gene26198-v1.0-hybrid, gene11669-v1.0-hybrid, gene16091-v1.0-hybrid, gene11912-v1.0-hybrid, gene27623-v1.0-hybrid, gene20990-v1.0-hybrid, gene19158-v1.0-hybrid, gene28253-v1.0-hybrid, gene12352-v1.0-hybrid, gene30747-v1.0-hybrid, gene11915-v1.0-hybrid, gene27435-v1.0-hybrid, gene27624-v1.0-hybrid, gene07349-v1.0-hybrid, gene28917-v1.0-hybrid, gene25786-v1.0-hybrid, gene14239-v1.0-hybrid, gene28843-v1.0-hybrid, gene21155-v1.0-hybrid, gene31571-v1.0-hybrid,
gene19157-v1.0-hybrid, gene21270-v1.0-hybrid, gene31489-v1.0-hybrid, gene13354-v1.0-hybrid, gene01653-v1.0-hybrid, gene15423-v1.0-hybrid, gene11106-v1.0-hybrid, gene15093-v1.0-hybrid, gene02245-v1.0-hybrid, gene19625-v1.0-hybrid, gene13023-v1.0-hybrid, gene28151-v1.0-hybrid, gene30881-v1.0-hybrid, gene25221-v1.0-hybrid, gene28193-v1.0-hybrid, gene12095-v1.0-hybrid, gene17555-v1.0-hybrid, gene01470-v1.0-hybrid, gene17499-v1.0-hybrid, gene00207-v1.0-hybrid, gene22171-v1.0-hybrid, gene19490-v1.0-hybrid, gene06696-v1.0-hybrid, gene01361-v1.0-hybrid, gene23323-v1.0-hybrid,
gene15616-v1.0-hybrid, gene22137-v1.0-hybrid, gene03878-v1.0-hybrid, gene25633-v1.0-hybrid, gene03646-v1.0-hybrid, gene14109-v1.0-hybrid, gene14022-v1.0-hybrid, gene13394-v1.0-hybrid, gene28916-v1.0-hybrid, gene32500-v1.0-hybrid, gene20118-v1.0-hybrid, gene31904-v1.0-hybrid, gene11556-v1.0-hybrid, gene01282-v1.0-hybrid, gene18388-v1.0-hybrid, gene24680-v1.0-hybrid, gene22662-v1.0-hybrid, gene07931-v1.0-hybrid, gene31488-v1.0-hybrid, gene14163-v1.0-hybrid, gene03723-v1.0-hybrid, gene20903-v1.0-hybrid, gene11625-v1.0-hybrid, gene09689-v1.0-hybrid, gene02014-v1.0-hybrid,
gene29595-v1.0-hybrid, gene25785-v1.0-hybrid, gene25998-v1.0-hybrid, gene01227-v1.0-hybrid, gene18814-v1.0-hybrid, gene12201-v1.0-hybrid, gene26665-v1.0-hybrid, gene02033-v1.0-hybrid, gene30204-v1.0-hybrid, gene06029-v1.0-hybrid, gene29776-v1.0-hybrid, gene24032-v1.0-hybrid, gene20916-v1.0-hybrid, gene21749-v1.0-hybrid, gene16161-v1.0-hybrid, gene12143-v1.0-hybrid, gene05525-v1.0-hybrid, gene26980-v1.0-hybrid, gene30392-v1.0-hybrid, gene12454-v1.0-hybrid, gene26770-v1.0-hybrid, gene26376-v1.0-hybrid, gene02504-v1.0-hybrid, gene20902-v1.0-hybrid, gene13839-v1.0-hybrid,
gene25796-v1.0-hybrid, gene09955-v1.0-hybrid, gene20816-v1.0-hybrid, gene19975-v1.0-hybrid, gene31149-v1.0-hybrid, gene30526-v1.0-hybrid, gene08293-v1.0-hybrid
